Regulon: LOC104212382 targets
Species: Nicotiana sylvestris
Database: PlantRegMap

Genes with the motif in their promoter (405):
LOC104228951, LOC104213132, LOC104245936, LOC104247840, LOC104240274, LOC104227922, LOC104249795, LOC104239600, LOC104227805, LOC104221035, LOC104224344, LOC104239328, LOC104236176, LOC104222863, LOC104225208, LOC104218730, LOC104236211, LOC104247460, LOC104248807, LOC104225248, LOC104229150, LOC104239854, LOC104213135, LOC104218886, LOC104228854,
LOC104243878, LOC104231433, LOC104245156, LOC104232394, LOC104217811, LOC104213039, LOC104219465, LOC104235246, LOC104240150, LOC104213778, LOC104210597, LOC104240819, LOC104216240, LOC104231345, LOC104237377, LOC104231788, LOC104226342, LOC104229884, LOC104241344, LOC104225790, LOC104243707, LOC104240895, LOC104228822, TRNAV-UAC, LOC104215828,
LOC104211207, LOC104229269, LOC104221407, LOC104247755, LOC104215332, LOC104220861, LOC104238654, LOC104247611, LOC104238041, LOC104220542, LOC104232338, LOC104237378, LOC104248353, LOC104234310, LOC104211247, LOC104227559, LOC104244020, LOC104235644, LOC104246687, LOC104237488, LOC104247412, LOC104238430, LOC104243511, LOC104230567, LOC104211007,
LOC104249616, LOC104212545, LOC104239704, LOC104249903, TRNAK-CUU, LOC104216647, LOC104225112, LOC104235762, LOC104211530, LOC104215244, LOC104225052, LOC104238808, LOC104248256, LOC104217961, LOC104248627, LOC104230273, LOC104212872, LOC104233893, LOC104232831, LOC104217911, LOC104232496, LOC104230911, LOC104236001, LOC104217673, LOC104229658,
LOC104214716, LOC104226256, LOC104223469, LOC104237881, LOC104221417, LOC104213338, LOC104214620, LOC104210603, LOC104233766, LOC104215152, LOC104235603, LOC104249839, LOC104230361, LOC104232376, LOC104230127, LOC104216751, LOC104219697, LOC104211587, LOC104243155, LOC104212223, LOC104229084, LOC104235345, LOC104236098, LOC104210496, LOC104229121,
LOC104229984, LOC104225678, LOC104248228, LOC104219788, LOC104242140, LOC104230071, TRNAN-GUU, LOC104224531, LOC104232844, LOC104243028, LOC104224284, LOC104239683, LOC104216449, LOC104227809, LOC104229481, LOC104217157, LOC104213416, LOC104225337, LOC104225468, LOC104235158, LOC104248394, LOC104228342, LOC104223742, LOC104226095, LOC104249101,
LOC104240999, LOC104248870, LOC104243223, LOC104222266, LOC104230078, LOC104215494, LOC104239310, LOC104247128, LOC104214543, LOC104243181, LOC104241960, LOC104244724, LOC104233318, LOC104210197, LOC104222412, LOC104216976, LOC104241163, LOC104240041, LOC104221971, LOC104248564, TRNAG-GCC, LOC104219659, LOC104248085, LOC104216729, LOC104215173,
LOC104230197, LOC104215898, LOC104231120, LOC104228786, LOC104215455, LOC104221132, LOC104228436, LOC104225504, LOC104223575, LOC104233647, LOC104220187, LOC104211753, LOC104221605, LOC104217801, LOC104211041, LOC104233964, LOC104220248, LOC104234802, LOC104229349, LOC104231248, LOC104232403, LOC104249483, LOC104243269, LOC104213787, LOC104233986,
LOC104216954, LOC104211879, LOC104223634, LOC104224285, LOC104216692, LOC104223201, LOC104219514, LOC104217635, LOC104226354, LOC104222268, LOC104235831, LOC104220232, LOC104216545, LOC104218603, LOC104219522, LOC104217462, LOC104241059, LOC104222267, LOC104243428, LOC104239368, LOC104226653, LOC104229739, LOC104238546, LOC104223752, LOC104219611,
LOC104242950, LOC104237581, LOC104250142, LOC104240413, LOC104222508, LOC104233153, LOC104244458, LOC104230288, LOC104234814, LOC104222802, LOC104225624, LOC104219448, LOC104228707, LOC104221314, LOC104233746, LOC104241950, LOC104209986, LOC104216901, LOC104238647, LOC104226168, LOC104223771, LOC104246984, LOC104243542, LOC104246553, LOC104222906,
LOC104217109, LOC104240784, LOC104248267, LOC104226548, LOC104219755, LOC104234182, LOC104241027, LOC104250091, LOC104250147, LOC104217661, LOC104245545, LOC104235795, LOC104243574, LOC104220928, LOC104229177, LOC104249730, LOC104223416, LOC104210458, LOC104228168, LOC104214777, LOC104229433, LOC104236261, LOC104234521, LOC104228838, LOC104220173,
LOC104249096, LOC104229258, LOC104215860, LOC104218540, LOC104217750, LOC104229341, LOC104237326, LOC104248550, LOC104212989, LOC104234378, LOC104214209, LOC104228667, LOC104226482, LOC104227376, LOC104242270, LOC104229713, LOC104229900, LOC104245395, LOC104245456, LOC104212956, LOC104231091, LOC104226800, LOC104222052, LOC104231118, LOC104220284,
LOC104211641, LOC104230572, LOC104213862, LOC104230813, LOC104245176, LOC104238658, LOC104222058, LOC104214536, LOC104226183, LOC104248086, LOC104238925, LOC104218203, LOC104235562, LOC104233323, LOC104211219, LOC104225879, LOC104242969, LOC104218121, LOC104210971, LOC104219331, LOC104230311, LOC104211845, LOC104225521, LOC104216766, LOC104210472,
LOC104238022, LOC104246658, LOC104223570, LOC104242711, LOC104222188, LOC104220155, LOC104230098, LOC104225791, LOC104234515, LOC104220170, LOC104226224, LOC104237199, LOC104227588, LOC104219604, LOC104218250, LOC104239121, LOC104216485, LOC104221415, LOC104228661, TRNAS-GCU, LOC104216517, LOC104234111, LOC104234593, LOC104245886, LOC104214904,
LOC104210147, LOC104222288, LOC104249615, LOC104236512, LOC104234064, LOC104229071, LOC104246028, LOC104244019, LOC104234235, LOC104221715, LOC104249283, LOC104217854, LOC104229033, LOC104225668, LOC104222722, LOC104214288, LOC104229406, LOC104219716, LOC104238009, LOC104212421, LOC104215049, LOC104231803, LOC104241173, LOC104217138, LOC104213713,
LOC104216341, LOC104234338, LOC104221125, LOC104211793, LOC104246991, LOC104220604, LOC104214478, LOC104227928, LOC104220609, LOC104236876, LOC104222684, LOC104248487, LOC104216895, LOC104215387, LOC104221101, LOC104233754, LOC104226815, LOC104218757, LOC104223950, LOC104215982, LOC104239620, LOC104230966, LOC104235853, LOC104249534, LOC104229439,
LOC104248278, LOC104231900, LOC104212118, LOC104231247, LOC104211944
